Glyoxylate and dicarboxylate metabolism - Halobacterium litoreum
KEGG pathway hlu00630
Organism: Halobacterium litoreum (Prokaryotes > Archaea > Methanobacteriota > Halobacterium)
Derived from the reference map by orthology, which does not show that the pathway is active here.
Class: Metabolism > Carbohydrate metabolism

Glyoxylate cycle (module M00012, complete in this genome):
Step 1: Acetyl-CoA + Oxaloacetate <=> Citrate. Citrate + CoA <=> Acetyl-CoA + H2O + Oxaloacetate (R00351, EC 2.3.3.1, 2.3.3.5). Catalysed by citrate synthase: LT972_04220, LT972_00965.
Step 2: Citrate <=> cis-Aconitate. Citrate <=> cis-Aconitate + H2O (R01325, EC 4.2.1.3). Catalysed by aconitate hydratase: LT972_13035.
Step 3: cis-Aconitate <=> Isocitrate. Isocitrate <=> cis-Aconitate + H2O (R01900, EC 4.2.1.3). Catalysed by aconitate hydratase: LT972_13035.
Step 4: Isocitrate => Glyoxylate. Isocitrate <=> Succinate + Glyoxylate (R00479, EC 4.1.3.1). Catalysed by isocitrate/methylisocitrate lyase: aceA (LT972_01035).
Step 5: Acetyl-CoA + Glyoxylate => (S)-Malate. L-Malyl-CoA <=> Acetyl-CoA + Glyoxylate (R00473, EC 4.1.3.24). Catalysed by bifunctional (S)-malyl-CoA lyase/thioesterase: LT972_01030. Then: L-Malyl-CoA + H2O <=> (S)-Malate + CoA (R10612, EC 3.1.2.30). Catalysed by bifunctional (S)-malyl-CoA lyase/thioesterase: LT972_01030.
Step 6: (S)-Malate <=> Oxaloacetate. (S)-Malate + NAD+ <=> Oxaloacetate + NADH + H+ (R00342, EC 1.1.1.37). Catalysed by malate dehydrogenase: mdh (LT972_14560).

Propanoyl-CoA metabolism, propanoyl-CoA => succinyl-CoA (module M00741, complete in this genome):
Step 1: Propanoyl-CoA => (S)-Methylmalonyl-CoA. ATP + Propanoyl-CoA + HCO3- <=> ADP + Orthophosphate + (S)-Methylmalonyl-CoA (R01859, EC 6.4.1.3). Catalysed by acetyl-CoA/propionyl-CoA/long-chain acyl-CoA carboxylase, biotin carboxylase, biotin carboxyl carrier protein: LT972_03630; acetyl-CoA/propionyl-CoA carboxylase carboxyl transferase subunit: LT972_03620; acetyl-CoA/propionyl-CoA carboxylase, PccX subunit: LT972_03625.
Step 2: (S)-Methylmalonyl-CoA => (R)-Methylmalonyl-CoA. (R)-Methylmalonyl-CoA <=> (S)-Methylmalonyl-CoA (R02765, EC 5.1.99.1). Catalysed by methylmalonyl-CoA/ethylmalonyl-CoA epimerase: mce (LT972_10420), LT972_12140.
Step 3: (R)-Methylmalonyl-CoA <=> Succinyl-CoA (R00833, EC 5.4.99.2). Catalysed by methylmalonyl-CoA mutase, N-terminal domain: LT972_09360, LT972_10410; methylmalonyl-CoA mutase, C-terminal domain: LT972_09260.

Further reactions:
* Acetyl-CoA => Acetoacetyl-CoA. 2 Acetyl-CoA <=> CoA + Acetoacetyl-CoA (R00238, EC 2.3.1.9). Catalysed by acetyl-CoA C-acetyltransferase: LT972_04880, LT972_07730, LT972_08930, LT972_09240.
* (R)-3-Hydroxybutanoyl-CoA => Crotonoyl-CoA. (R)-3-Hydroxybutanoyl-CoA <=> Crotonoyl-CoA + H2O (R03027, EC 4.2.1.55). Catalysed by 3-hydroxybutyryl-CoA dehydratase: LT972_05915.
* (2S)-Ethylmalonyl-CoA <=> (2R)-Ethylmalonyl-CoA (R09979, EC 5.1.99.1). Catalysed by methylmalonyl-CoA/ethylmalonyl-CoA epimerase: mce, LT972_12140.
* D-Ribulose 1,5-bisphosphate => 2-Phosphoglycolate + 3-Phospho-D-glycerate. D-Ribulose 1,5-bisphosphate + Oxygen <=> 3-Phospho-D-glycerate + 2-Phosphoglycolate (R03140, EC 4.1.1.39). Catalysed by ribulose-bisphosphate carboxylase large chain: rbcL (LT972_09175).
* 2-Phosphoglycolate => Glycolate. 2-Phosphoglycolate + H2O <=> Glycolate + Orthophosphate (R01334, EC 3.1.3.18). Catalysed by phosphoglycolate phosphatase: LT972_02645, LT972_03990; phosphoglycolate phosphatase: LT972_08795.
* Glyoxylate + L-Glutamate => 2-Oxoglutarate + Glycine. Glycine + 2-Oxoglutarate <=> Glyoxylate + L-Glutamate (R00372, EC 2.6.1.44). Catalysed by alanine-glyoxylate transaminase / serine-glyoxylate transaminase / serine-pyruvate transaminase: LT972_03840.
* Glyoxylate => Glycine. L-Alanine + Glyoxylate <=> Pyruvate + Glycine (R00369, EC 2.6.1.44). Catalysed by alanine-glyoxylate transaminase / serine-glyoxylate transaminase / serine-pyruvate transaminase: LT972_03840.
* Glycine => L-Serine. 5,10-Methylenetetrahydrofolate + Glycine + H2O <=> Tetrahydrofolate + L-Serine (R00945, EC 2.1.2.1). Catalysed by glycine hydroxymethyltransferase: LT972_04180.
* L-Serine + Glyoxylate <=> Hydroxypyruvate + Glycine (R00588, EC 2.6.1.45). Catalysed by alanine-glyoxylate transaminase / serine-glyoxylate transaminase / serine-pyruvate transaminase: LT972_03840.
* Glycine => Ammonia. Glycine + Tetrahydrofolate + NAD+ <=> 5,10-Methylenetetrahydrofolate + Ammonia + CO2 + NADH + H+ (R01221, EC 1.4.1.27). Catalysed by glycine cleavage system P protein (glycine dehydrogenase) subunit 1: gcvPA (LT972_03520); glycine cleavage system P protein (glycine dehydrogenase) subunit 2: gcvPB (LT972_03525); dihydrolipoyl dehydrogenase: lpdA (LT972_12110), lpdA (LT972_13445); glycine cleavage system T protein (aminomethyltransferase): gcvT (LT972_03510), LT972_12655; glycine cleavage system H protein: gcvH (LT972_03515).
* D-Ribulose 1,5-bisphosphate => D-Ribulose 1-phosphate. D-Ribulose 1,5-bisphosphate + H2O <=> D-Ribulose 1-phosphate + Orthophosphate (R13090, EC 3.1.3.109). Catalysed by ribulose-1,5-bisphosphate 5-phosphatase: LT972_08990.
* D-Ribulose 1-phosphate <=> Glycerone phosphate + Glycolaldehyde (R12696, EC 4.1.2.-). Catalysed by ribulose 1-phosphate aldolase: LT972_08995.
* L-Glutamate => L-Glutamine. ATP + L-Glutamate + Ammonia <=> ADP + Orthophosphate + L-Glutamine (R00253, EC 6.3.1.2). Catalysed by glutamine synthetase: glnA (LT972_01010).
* L-Glutamine + 2-Oxoglutarate => L-Glutamate. 2 L-Glutamate + 2 Oxidized ferredoxin <=> L-Glutamine + 2-Oxoglutarate + 2 Reduced ferredoxin + 2 H+ (R00021, EC 1.4.7.1). Catalysed by glutamate synthase (ferredoxin): gltB (LT972_10785).
* D-Glycerate => 2-Phospho-D-glycerate. D-Glycerate + ATP <=> 2-Phospho-D-glycerate + ADP (R08572, EC 2.7.1.165). Catalysed by glycerate 2-kinase: LT972_00865.
* Acetate => Acetyl-CoA. ATP + Acetate + CoA <=> AMP + Diphosphate + Acetyl-CoA (R00235, EC 6.2.1.1). Catalysed by acetyl-CoA synthetase: acs (LT972_07295), acs (LT972_07305), acs (LT972_09350), LT972_10385, LT972_12220.
* N-Formylderivatives => Formate. 10-Formyltetrahydrofolate + H2O <=> Formate + Tetrahydrofolate (R00944, EC 3.5.1.10). Catalysed by formyltetrahydrofolate deformylase: LT972_01660.

Compounds on the reference map, across all species:
Oxygen; CO2; Ammonia; Pyruvate; Acetyl-CoA; L-Glutamate; 2-Oxoglutarate; Hydrogen peroxide; Acetate; Oxaloacetate; Glycine; Succinate; Glyoxylate; Formate; L-Glutamine; L-Serine; Succinyl-CoA; Propanoyl-CoA; Glycerone phosphate; Butanoyl-CoA; (S)-Malate; Citrate; Glycolate; Hydroxypyruvate; 3-Phospho-D-glycerate; Oxalate; D-Glycerate; Glycolaldehyde; Isocitrate; Oxalyl-CoA; Acetoacetyl-CoA; cis-Aconitate; meso-Tartaric acid; 2-Phospho-D-glycerate; (S)-Methylmalonyl-CoA; Formyl-CoA; Crotonoyl-CoA; Pentanoyl-CoA; (R,R)-Tartaric acid; Dihydroxyfumarate; 2-Phosphoglycolate; 4-Hydroxy-2-oxoglutarate; 2-Hydroxy-3-oxopropanoate; D-Ribulose 1,5-bisphosphate; (R)-Methylmalonyl-CoA; Ethylene glycol; Mesaconate; 3-Ethylmalate; 3-Oxalomalate; 3-Propylmalate; Formyl phosphate; 2-Hydroxy-3-oxoadipate; 2-Hydroxy-3-oxosuccinate; trans-2,3-Epoxysuccinate; (R)-3-Hydroxybutanoyl-CoA; L-threo-3-Methylaspartate; L-Malyl-CoA; L-erythro-3-Methylmalyl-CoA; 2-Methylfumaryl-CoA; N-Formylderivatives; (2S)-Ethylmalonyl-CoA; (2S)-Methylsuccinyl-CoA; (2R)-Ethylmalonyl-CoA; D-Ribulose 1-phosphate

Modules complete in this genome:
* Glyoxylate cycle (M00012)
* Propanoyl-CoA metabolism, propanoyl-CoA => succinyl-CoA (M00741)
* Glycine cleavage system (M00621)
* Pentose bisphosphate pathway (nucleoside degradation), archaea, nucleoside/NMP => 3-PGA/glycerone phosphate (M00968)

Related pathways:
* Glycolysis / Gluconeogenesis; Citrate cycle (TCA cycle); Pentose phosphate pathway; Ascorbate and aldarate metabolism; Fatty acid degradation; Purine metabolism; Alanine, aspartate and glutamate metabolism; Glycine, serine and threonine metabolism; Pyruvate metabolism; Carbon fixation by Calvin cycle; Vitamin B6 metabolism; Nitrogen metabolism
